# Vesicle trafficking > post-Golgi trafficking > target membrane fusion > membrane fusion complexes > Qc-type SNARE components > SYP7-group component

Organism: Capsicum annuum
Source: MapMan bin assignment (PLAZA 5.0)

Genes assigned to this bin (3):
- CAN.G1435.4
- CAN.G1778.5
- CAN.G631.10

Identifier: 22.3.5.1.4.3
Parent bin: Vesicle trafficking > post-Golgi trafficking > target membrane fusion > membrane fusion complexes > Qc-type SNARE components
